Isopentenyl diphosphate biosynthesis via DXP pathway in Streptomyces tateyamensis

Class: Isoprenoid biosynthesis. Proteins placed by automatic annotation (unreviewed entries).

Sub-pathway: isopentenyl diphosphate from 1-deoxy-D-xylulose 5-phosphate
Step 1 of 6: 1-deoxy-D-xylulose-5-phosphate reductoisomerase (EC 1.1.1.267). Genes: dxr (C7C46_11040, A0A2V4NBR2)
  2-C-methyl-D-erythritol 4-phosphate + NADP(+) = 1-deoxy-D-xylulose 5-phosphate + NADPH + H(+) [RHEA:13717]
Step 2 of 6: 2-C-methyl-D-erythritol 4-phosphate cytidylyltransferase (EC 2.7.7.60). Genes: ispD (C7C46_02470, A0A2V4NN16)
  2-C-methyl-D-erythritol 4-phosphate + CTP + H(+) = 4-CDP-2-C-methyl-D-erythritol + diphosphate [RHEA:13429]
Step 3 of 6: 4-(cytidine 5'-diphospho)-2-C-methyl-D-erythritol kinase (EC 2.7.1.148). Genes: ispE (C7C46_10115, A0A2V4NP82)
  4-CDP-2-C-methyl-D-erythritol + ATP = 4-CDP-2-C-methyl-D-erythritol 2-phosphate + ADP + H(+) [RHEA:18437]
Step 4 of 6: 2-C-methyl-D-erythritol 2,4-cyclodiphosphate synthase (EC 4.6.1.12). Genes: ispF (C7C46_02465, A0A2V4PA57)
  4-CDP-2-C-methyl-D-erythritol 2-phosphate = 2-C-methyl-D-erythritol 2,4-cyclic diphosphate + CMP [RHEA:23864]
Step 6 of 6: 4-hydroxy-3-methylbut-2-enyl diphosphate reductase (EC 1.17.7.4). Genes: ispH (C7C46_25950, A0A2V4NJK4)
  isopentenyl diphosphate + 2 oxidized [2Fe-2S]-[ferredoxin] + H2O = (2E)-4-hydroxy-3-methylbut-2-enyl diphosphate + 2 reduced [2Fe-2S]-[ferredoxin] + 2 H(+) [RHEA:24488]
  dimethylallyl diphosphate + 2 oxidized [2Fe-2S]-[ferredoxin] + H2O = (2E)-4-hydroxy-3-methylbut-2-enyl diphosphate + 2 reduced [2Fe-2S]-[ferredoxin] + 2 H(+) [RHEA:24825]
